(R,R)-butane-2,3-diol biosynthesis in Roseivirga misakiensis

Class: Polyol metabolism. Proteins placed by automatic annotation (unreviewed entries).

Sub-pathway: (R,R)-butane-2,3-diol from pyruvate
Step 2 of 3: acetolactate decarboxylase (EC 4.1.1.5). Genes: BFP71_10120 (A0A1E5SL94)
  (2S)-2-acetolactate + H(+) = (R)-acetoin + CO2 [RHEA:21580]
